A KEGG organism pathway
Organism: Nocardiopsis gilva (Prokaryotes > Bacteria > Actinomycetota > Nocardiopsis)
Derived from the reference map by orthology, which does not show that the pathway is active here.

## Reactions
- L-Asparagine => L-Aspartate. L-Asparagine + H2O <=> L-Aspartate + Ammonia (R00485, EC 3.5.1.1). Catalysed by L-asparaginase: CDO52_26040.
- 3-Cyano-L-alanine => gamma-Glutamyl-beta-cyanoalanine. 3-Cyano-L-alanine + L-Glutamate <=> gamma-Glutamyl-beta-cyanoalanine + H2O (R03970, EC 2.3.2.2). Catalysed by gamma-glutamyltranspeptidase / glutathione hydrolase: ggt (CDO52_00505), CDO52_21355.
- 3-Aminopropiononitrile => gamma-Glutamyl-beta-aminopropiononitrile. 3-Aminopropiononitrile + L-Glutamate <=> gamma-Glutamyl-beta-aminopropiononitrile + H2O (R03971, EC 2.3.2.2). Catalysed by gamma-glutamyltranspeptidase / glutathione hydrolase: ggt, CDO52_21355.
- Dhurrin => (S)-4-Hydroxymandelonitrile. Dhurrin + H2O <=> (S)-4-Hydroxymandelonitrile + beta-D-Glucose (R10035, EC 3.2.1.21). Catalysed by beta-glucosidase: CDO52_06815; beta-glucosidase: CDO52_20915.
- Glycine <=> L-Serine. 5,10-Methylenetetrahydrofolate + Glycine + H2O <=> Tetrahydrofolate + L-Serine (R00945, EC 2.1.2.1). Catalysed by glycine hydroxymethyltransferase: CDO52_08365.
- Prunasin => Mandelonitrile. Prunasin + H2O <=> Mandelonitrile + D-Glucose (R02558, EC 3.2.1.21). Catalysed by beta-glucosidase: CDO52_06815; beta-glucosidase: CDO52_20915.
- Amygdalin => Prunasin. Prunasin + D-Glucose <=> Amygdalin + H2O (R02985, EC 3.2.1.21). Catalysed by beta-glucosidase: CDO52_06815; beta-glucosidase: CDO52_20915.
- Lotaustralin => (2R)-2-Hydroxy-2-methylbutanenitrile. Lotaustralin + H2O <=> (2R)-2-Hydroxy-2-methylbutanenitrile + beta-D-Glucose (R10039, EC 3.2.1.21). Catalysed by beta-glucosidase: CDO52_06815; beta-glucosidase: CDO52_20915.
- Linamarin => Acetone cyanohydrin. Linamarin + H2O <=> Acetone cyanohydrin + beta-D-Glucose (R10040, EC 3.2.1.21). Catalysed by beta-glucosidase: CDO52_06815; beta-glucosidase: CDO52_20915.

The pathway described above: Cyanoamino acid metabolism - Nocardiopsis gilva
KEGG pathway ngv00460
Class: Metabolism > Metabolism of other amino acids
